Chromatin organisation > nucleosome remodeling > ALC1 chromatin remodeling complex
Gossypium hirsutum, MapMan bin assignment (PLAZA 5.0)

Identifier: 12.4.5
Parent bin: Chromatin organisation > nucleosome remodeling
Child terms with annotated genes: Chromatin organisation > nucleosome remodeling > ALC1 chromatin remodeling complex > ATPase component ALC1 (2)

Chromatin organisation > nucleosome remodeling > ALC1 chromatin remodeling complex > ATPase component ALC1 (2):
Gohir.D08G158800, Gohir.A08G137650
